Pathway: Sulfur relay system - Nocardioides renjunii
KEGG pathway nrn04122
Organism: Nocardioides renjunii (Prokaryotes > Bacteria > Actinomycetota > Nocardioides)
Genes are placed on KEGG's reference pathway by orthology. The organism may not use every step.
Only part of this genome's gene assignments is listed here.
Class: Genetic Information Processing > Folding, sorting and degradation

Interactions and regulation (reference wiring, genes placed by orthology)
  SHK17_03600 [moaD] binds moeZ.
  SHK17_03600 [moaD] activates SHK17_05975 [MOCS2B].

Genes
  mnmA (SHK17_14730): tRNA-uridine 2-sulfurtransferase [K00566; EC 2.8.1.13]
  SHK17_18315: sulfurtransferase [K01011; EC 2.8.1.1, 2.8.1.2]
  SHK17_05975: molybdenum cofactor biosynthesis protein MoaE [K03635; EC 2.8.1.12]
  SHK17_03600: MoaD/ThiS family protein [K03636]
  moaC (SHK17_17830): cyclic pyranopterin monophosphate synthase [K03637; EC 4.6.1.17]
  moaA (SHK17_11875): GTP 3',8-cyclase [K03639; EC 4.1.99.22]
  SHK17_15365: M67 family metallopeptidase [K21140; EC 3.13.1.6]
  moeZ (SHK17_05740): sulfur-carrier protein adenylyltransferase/sulfurtransferase [K21147; EC 2.7.7.80, 2.7.7.-, 2.8.1.11, 2.8.1.-]
